L-isoleucine biosynthesis in Candidatus Enterococcus wittei

Class: Amino-acid biosynthesis. Proteins placed by automatic annotation (unreviewed entries).

Sub-pathway: L-isoleucine from 2-oxobutanoate
Step 4 of 4: branched-chain-amino-acid transaminase (EC 2.6.1.42). Genes: A5844_000190 (A0A2C9XP44)
  L-leucine + 2-oxoglutarate = 4-methyl-2-oxopentanoate + L-glutamate [RHEA:18321]
  L-isoleucine + 2-oxoglutarate = (S)-3-methyl-2-oxopentanoate + L-glutamate [RHEA:24801]
  L-valine + 2-oxoglutarate = 3-methyl-2-oxobutanoate + L-glutamate [RHEA:24813]
